# Lysine biosynthesis - Clostridium cellulovorans
KEGG pathway ccb00300
Organism: Clostridium cellulovorans (Prokaryotes > Bacteria > Clostridia > Clostridium)
Derived from the reference map by orthology, which does not show that the pathway is active here.
Class: Metabolism > Amino acid metabolism

[Lysine biosynthesis, succinyl-DAP pathway, aspartate => lysine (module M00016, complete in this genome)]
(1) L-Aspartate => 4-Phospho-L-aspartate. ATP + L-Aspartate <=> ADP + 4-Phospho-L-aspartate (R00480, EC 2.7.2.4). Catalysed by aspartate kinase: Clocel_1797, Clocel_2740, Clocel_0634.
(2) 4-Phospho-L-aspartate => L-Aspartate 4-semialdehyde. L-Aspartate 4-semialdehyde + Orthophosphate + NADP+ <=> 4-Phospho-L-aspartate + NADPH + H+ (R02291, EC 1.2.1.11). Catalysed by aspartate-semialdehyde dehydrogenase: Clocel_1982.
(3) L-Aspartate 4-semialdehyde => (2S,4S)-4-Hydroxy-2,3,4,5-tetrahydrodipicolinate. L-Aspartate 4-semialdehyde + Pyruvate <=> (2S,4S)-4-Hydroxy-2,3,4,5-tetrahydrodipicolinate + H2O (R10147, EC 4.3.3.7). Catalysed by 4-hydroxy-tetrahydrodipicolinate synthase: Clocel_1981, Clocel_3115.
(4) (2S,4S)-4-Hydroxy-2,3,4,5-tetrahydrodipicolinate => 2,3,4,5-Tetrahydrodipicolinate. 2,3,4,5-Tetrahydrodipicolinate + NAD+ + H2O <=> (2S,4S)-4-Hydroxy-2,3,4,5-tetrahydrodipicolinate + NADH + H+ (R04198, EC 1.17.1.8). Catalysed by 4-hydroxy-tetrahydrodipicolinate reductase: Clocel_1980. Alternatively: 2,3,4,5-Tetrahydrodipicolinate + NADP+ + H2O <=> (2S,4S)-4-Hydroxy-2,3,4,5-tetrahydrodipicolinate + NADPH + H+ (R04199, EC 1.17.1.8). Catalysed by 4-hydroxy-tetrahydrodipicolinate reductase: Clocel_1980.
(5) 2,3,4,5-Tetrahydrodipicolinate => N-Succinyl-2-L-amino-6-oxoheptanedioate. Succinyl-CoA + 2,3,4,5-Tetrahydrodipicolinate + H2O <=> CoA + N-Succinyl-2-L-amino-6-oxoheptanedioate (R04365, EC 2.3.1.117). Catalysed by 2,3,4,5-tetrahydropyridine-2,6-dicarboxylate N-succinyltransferase: Clocel_1978.
(6) N-Succinyl-2-L-amino-6-oxoheptanedioate <=> N-Succinyl-LL-2,6-diaminoheptanedioate. N-Succinyl-LL-2,6-diaminoheptanedioate + 2-Oxoglutarate <=> N-Succinyl-2-L-amino-6-oxoheptanedioate + L-Glutamate (R04475, EC 2.6.1.17). Catalysed by acetylornithine/N-succinyldiaminopimelate aminotransferase: Clocel_4047.
(7) N-Succinyl-LL-2,6-diaminoheptanedioate => LL-2,6-Diaminoheptanedioate. N-Succinyl-LL-2,6-diaminoheptanedioate + H2O <=> Succinate + LL-2,6-Diaminoheptanedioate (R02734, EC 3.5.1.18). Catalysed by succinyl-diaminopimelate desuccinylase: Clocel_2990.
(8) LL-2,6-Diaminoheptanedioate <=> meso-2,6-Diaminoheptanedioate (R02735, EC 5.1.1.7). Catalysed by diaminopimelate epimerase: Clocel_1606.
(9) meso-2,6-Diaminoheptanedioate => L-Lysine. meso-2,6-Diaminoheptanedioate <=> L-Lysine + CO2 (R00451, EC 4.1.1.20). Catalysed by diaminopimelate decarboxylase: Clocel_3125, Clocel_0635.

[Further reactions]
2-Oxoadipate <=> L-2-Aminoadipate. L-2-Aminoadipate + 2-Oxoglutarate <=> 2-Oxoadipate + L-Glutamate (R01939, EC 2.6.1.39). Catalysed by 2-aminoadipate transaminase: Clocel_2133, Clocel_4218.
meso-2,6-Diaminoheptanedioate => UDP-N-acetylmuramoyl-L-alanyl-gamma-D-glutamyl-meso-2,6-diaminopimelate. ATP + UDP-N-acetylmuramoyl-L-alanyl-D-glutamate + meso-2,6-Diaminoheptanedioate <=> ADP + Orthophosphate + UDP-N-acetylmuramoyl-L-alanyl-gamma-D-glutamyl-meso-2,6-diaminopimelate (R02788, EC 6.3.2.13). Catalysed by UDP-N-acetylmuramoyl-L-alanyl-D-glutamate--2,6-diaminopimelate ligase: Clocel_1751.
UDP-N-acetylmuramoyl-L-alanyl-gamma-D-glutamyl-meso-2,6-diaminopimelate => UDP-N-acetylmuramoyl-L-alanyl-D-glutamyl-6-carboxy-L-lysyl-D-alanyl-D-alanine. ATP + UDP-N-acetylmuramoyl-L-alanyl-gamma-D-glutamyl-meso-2,6-diaminopimelate + D-Alanyl-D-alanine <=> ADP + Orthophosphate + UDP-N-acetylmuramoyl-L-alanyl-D-glutamyl-6-carboxy-L-lysyl-D-alanyl-D-alanine (R04617, EC 6.3.2.10). Catalysed by UDP-N-acetylmuramoyl-tripeptide--D-alanyl-D-alanine ligase: Clocel_1752, Clocel_2551, Clocel_2553.
L-Homoserine <=> L-Aspartate 4-semialdehyde. L-Homoserine + NAD+ <=> L-Aspartate 4-semialdehyde + NADH + H+ (R01773, EC 1.1.1.3). Catalysed by homoserine dehydrogenase: Clocel_2875.
L-Homoserine <=> L-Aspartate 4-semialdehyde. L-Homoserine + NADP+ <=> L-Aspartate 4-semialdehyde + NADPH + H+ (R01775, EC 1.1.1.3). Catalysed by homoserine dehydrogenase: Clocel_2875.

[Modules complete in this genome]
Lysine biosynthesis, succinyl-DAP pathway, aspartate => lysine (M00016)
